Organism: Vaccinium macrocarpon
Source: MapMan bin assignment (PLAZA 5.0)

Component LUX (2):
vmacro03037, vmacro14553

Component ELF3 (3):
vmacro00174, vmacro05274, vmacro17005

Component ELF4 (1):
vmacro01690

MapMan bin: Multi-process regulation > circadian clock system > evening element regulation > Evening Complex (EC)
Identifier: 27.1.6.3
Parent bin: Multi-process regulation > circadian clock system > evening element regulation
Child terms with annotated genes: Multi-process regulation > circadian clock system > evening element regulation > Evening Complex (EC) > component LUX (2); Multi-process regulation > circadian clock system > evening element regulation > Evening Complex (EC) > component ELF3 (3); Multi-process regulation > circadian clock system > evening element regulation > Evening Complex (EC) > component ELF4 (1)
